MapMan bin: RNA biosynthesis > RNA polymerase II-dependent transcription > transcription co-activation > MEDIATOR complex > middle module > component MED10
Species: Calamus simplicifolius
Database: MapMan bin assignment (PLAZA 5.0)
Identifier: 15.3.4.4.2.4
Parent bin: RNA biosynthesis > RNA polymerase II-dependent transcription > transcription co-activation > MEDIATOR complex > middle module

Genes assigned to this bin (1):
- CALSI_Maker00043762
